Transport, extracellular in Nitrolancea hollandica Lb
Subsystem of EMBL GEMs Nitrolancea hollandica Lb, a genome-scale metabolic model of Nitrolancea hollandica Lb. It holds 27 reactions and 13 genes.
The model file names no subsystems; reactions are grouped by the subsystem or pathway that their identifiers have in BiGG, VMH, KEGG or MetaCyc, so a group may be only a fragment of its pathway.

- 4-Aminobutanoate [extracellular space] + H+ [extracellular space] ⇌ 4-Aminobutanoate [cytosol] + H+ [cytosol]. 4 aminobutyrate reversible transport in via proton symport, no gene assigned.
- Acetoacetate [extracellular space] + H+ [extracellular space] ⇌ Acetoacetate [cytosol] + H+ [cytosol]. Acetoacetate transport via proton symport, no gene assigned.
- Acetaldehyde [extracellular space] ⇌ Acetaldehyde [cytosol]. Acetaldehyde reversible transport, spontaneous (no gene).
- Acetate [extracellular space] + H+ [extracellular space] ⇌ Acetate [cytosol] + H+ [cytosol]. Acetate reversible transport via proton symport, no gene assigned.
- D Arabinose [extracellular space] ⇌ D Arabinose [cytosol]. D arabinose reversible transport, no gene assigned.
- L-Arginine [extracellular space] + H+ [extracellular space] → L-Arginine [cytosol] + H+ [cytosol]. L arganine reversible transport via proton symport, encoded by WP_083856725.1.
- ATP [cytosol] + 2 Calcium [cytosol] + H2O [cytosol] → ADP [cytosol] + Phosphate [cytosol] + 2 Calcium [extracellular space] + H+ [extracellular space]. CAATPS, encoded by WP_008481810.1.
- Succinate [cytosol] + Citrate [extracellular space] → Citrate [cytosol] + Succinate [extracellular space]. Citrate transport via succinate antiport, no gene assigned.
- CO2 [extracellular space] ⇌ CO2 [cytosol]. CO2 transporter via diffusion, spontaneous (no gene).
- ATP [cytosol] + H2O [cytosol] + Meso-2,6-Diaminoheptanedioate [extracellular space] → Meso-2,6-Diaminoheptanedioate [cytosol] + ADP [cytosol] + H+ [cytosol] + Phosphate [cytosol]. M-diaminopimelic acid ABC transport, no gene assigned.
- H+ [extracellular space] + D-Lactate [extracellular space] ⇌ H+ [cytosol] + D-Lactate [cytosol]. D lactate transport via proton symport, no gene assigned.
- Ethanolamine [extracellular space] ⇌ Ethanolamine [cytosol]. Ethanolamine transport via diffusion  extracellular, no gene assigned.
- D-Glyceraldehyde [extracellular space] ⇌ D-Glyceraldehyde [cytosol]. Glyceraldehyde facilitated diffusion, encoded by WP_008479677.1.
- Glycerol [cytosol] ⇌ Glycerol [extracellular space]. Glycerol transport via channel, encoded by WP_008479677.1.
- Guanosine [extracellular space] + H+ [extracellular space] → Guanosine [cytosol] + H+ [cytosol]. Guanosine transport in via proton symport, no gene assigned.
- H2O [extracellular space] ⇌ H2O [cytosol]. H2O transport via diffusion, spontaneous (no gene).
- Hydrogen sulfide [extracellular space] ⇌ Hydrogen sulfide [cytosol]. H2St, spontaneous (no gene).
- Hypoxanthine [extracellular space] ⇌ Hypoxanthine [cytosol]. Hypoxanthine transport, no gene assigned.
- H+ [extracellular space] + Potassium [extracellular space] → H+ [cytosol] + Potassium [cytosol]. Potassium reversible transport  via proton symport, encoded by WP_008476358.1 or WP_083856587.1 or (WP_008476357.1 and WP_008476358.1).
- Sodium [cytosol] + H+ [extracellular space] → H+ [cytosol] + Sodium [extracellular space]. Sodium proton antiporter  HNA is 11, encoded by WP_008477789.1 or WP_008479125.1 or WP_008479133.1 or WP_008479136.1 or WP_008479701.1 or WP_040667701.1.
- Ammonium [extracellular space] ⇌ Ammonium [cytosol]. Ammonia reversible transport, encoded by WP_051006724.1 (can also be spontaneous).
- Nitric oxide [extracellular space] ⇌ Nitric oxide [cytosol]. NO transport (diffusion), no gene assigned.
- O2 [extracellular space] ⇌ O2 [cytosol]. O2 transport  diffusion, spontaneous (no gene).
- Spermidine [cytosol] + H+ [extracellular space] → H+ [cytosol] + Spermidine [extracellular space]. Spermidine transport out via proton antiport, no gene assigned.
- Uracil [extracellular space] ⇌ Uracil [cytosol]. Uracil transport via facilated diffusion, no gene assigned.
- Urea [extracellular space] ⇌ Urea [cytosol]. Urea transport via facilitate diffusion, encoded by WP_008479677.1.
- H+ [extracellular space] + Xanthosine [extracellular space] ⇌ H+ [cytosol] + Xanthosine [cytosol]. Xanthosine transport in via proton symport, no gene assigned.